# Protein processing in endoplasmic reticulum - Thiomicrorhabdus lithotrophica
KEGG pathway tlh04141
Organism: Thiomicrorhabdus lithotrophica (Prokaryotes > Bacteria > other Gammaproteobacteria > Thiomicrorhabdus)
Projected from a reference pathway through KEGG orthologs, so not all of it need apply to this organism.
Class: Genetic Information Processing > Folding, sorting and degradation

The endoplasmic reticulum (ER) is a subcellular organelle where proteins are folded with the help of lumenal chaperones. Newly synthesized peptides enter the ER via the sec61 pore and are glycosylated. Correctly folded proteins are packaged into transport vesicles that shuttle them to the Golgi complex. Misfolded proteins are retained within the ER lumen in complex with molecular chaperones. Proteins that are terminally misfolded bind to BiP and are directed toward degradation through the proteasome in a process called ER-associated degradation (ERAD). Accumulation of misfolded proteins in the ER causes ER stress and activates a signaling pathway called the unfolded protein response (UPR). In certain severe situations, however, the protective mechanisms activated by the UPR are not sufficient to restore normal ER function and cells die by apoptosis.

Genes:
- htpG (NR989_03285): molecular chaperone HtpG [K04079]
- NR989_00025: Hsp20/alpha crystallin family protein [K13993]
